Pathway: alpha-Linolenic acid metabolism - Lysobacter soli
KEGG pathway lsol00592
Organism: Lysobacter soli (Prokaryotes > Bacteria > other Gammaproteobacteria > Lysobacter)
Derived from the reference map by orthology, which does not show that the pathway is active here.
Class: Metabolism > Lipid metabolism

[Reactions]
3-Oxo-OPC8-CoA => OPC6-CoA. OPC6-CoA + Acetyl-CoA <=> CoA + 3-Oxo-OPC8-CoA (R07891, EC 2.3.1.16). Catalysed by acetyl-CoA acyltransferase: GOY17_08150.
3-Oxo-OPC6-CoA => OPC4-CoA. OPC4-CoA + Acetyl-CoA <=> CoA + 3-Oxo-OPC6-CoA (R07895, EC 2.3.1.16). Catalysed by acetyl-CoA acyltransferase: GOY17_08150.
3-Oxo-OPC4-CoA => (+)-7-Isojasmonic acid CoA. (+)-7-Isojasmonic acid CoA + Acetyl-CoA <=> CoA + 3-Oxo-OPC4-CoA (R07899, EC 2.3.1.16). Catalysed by acetyl-CoA acyltransferase: GOY17_08150.
Phosphatidylcholine => (9Z,12Z,15Z)-Octadecatrienoic acid. Phosphatidylcholine + H2O <=> 1-Acyl-sn-glycero-3-phosphocholine + (9Z,12Z,15Z)-Octadecatrienoic acid (R07859, EC 3.1.1.4). Catalysed by phospholipase A1/A2: GOY17_11410.
Phosphatidylcholine => (9Z,12Z,15Z)-Octadecatrienoic acid. Phosphatidylcholine + H2O <=> 2-Acyl-sn-glycero-3-phosphocholine + (9Z,12Z,15Z)-Octadecatrienoic acid (R07860, EC 3.1.1.32). Catalysed by phospholipase A1/A2: GOY17_11410.
